A KEGG organism pathway
Organism: Flavobacterium ammonificans (Prokaryotes > Bacteria > Bacteroidota > Flavobacterium)
Projected from a reference pathway through KEGG orthologs, so not all of it need apply to this organism.

[Reaction sequence 1 (genes listed for only part of it)]
1. Chorismate <=> Isochorismate (R01717, EC 5.4.4.2). Catalysed by isochorismate synthase: menF (SHINM13_13540).
2. Isochorismate => 2-Succinyl-5-enolpyruvyl-6-hydroxy-3-cyclohexene-1-carboxylate. Isochorismate + 2-Oxoglutarate <=> 2-Succinyl-5-enolpyruvyl-6-hydroxy-3-cyclohexene-1-carboxylate + CO2 (R08165, EC 2.2.1.9). Catalysed by 2-succinyl-5-enolpyruvyl-6-hydroxy-3-cyclohexene-1-carboxylate synthase: menD (SHINM13_16240).
3. 2-Succinyl-5-enolpyruvyl-6-hydroxy-3-cyclohexene-1-carboxylate => (1R,6R)-6-Hydroxy-2-succinylcyclohexa-2,4-diene-1-carboxylate. Reaction R08166. No gene is listed for this step.
4. (1R,6R)-6-Hydroxy-2-succinylcyclohexa-2,4-diene-1-carboxylate => 2-Succinylbenzoate. 2-Succinylbenzoate + H2O <=> (1R,6R)-6-Hydroxy-2-succinylcyclohexa-2,4-diene-1-carboxylate (R04031, EC 4.2.1.113). Catalysed by o-succinylbenzoate synthase: menC (SHINM13_14010).
5. 2-Succinylbenzoate => 2-Succinylbenzoyl-CoA. ATP + 2-Succinylbenzoate + CoA <=> AMP + Diphosphate + 2-Succinylbenzoyl-CoA (R04030, EC 6.2.1.26). Catalysed by o-succinylbenzoate---CoA ligase: menE (SHINM13_14090).
6. 2-Succinylbenzoyl-CoA <=> 1,4-Dihydroxy-2-naphthoyl-CoA. 2-Succinylbenzoyl-CoA <=> 1,4-Dihydroxy-2-naphthoyl-CoA + H2O (R07263, EC 4.1.3.36). Catalysed by naphthoate synthase: menB (SHINM13_13980).
7. 1,4-Dihydroxy-2-naphthoyl-CoA => 1,4-Dihydroxy-2-naphthoate. 1,4-Dihydroxy-2-naphthoyl-CoA + H2O <=> 1,4-Dihydroxy-2-naphthoate + CoA (R07262, EC 3.1.2.28). Catalysed by 1,4-dihydroxy-2-naphthoyl-CoA hydrolase: SHINM13_13530.
8. 1,4-Dihydroxy-2-naphthoate + all-trans-Polyprenyl diphosphate => Demethylmenaquinol. all-trans-Polyprenyl diphosphate + 1,4-Dihydroxy-2-naphthoate <=> Demethylmenaquinol + Diphosphate + CO2 (R10757, EC 2.5.1.74). Catalysed by 1,4-dihydroxy-2-naphthoate polyprenyltransferase: menA (SHINM13_13990).
9. Demethylmenaquinol => Menaquinol. Demethylmenaquinol + S-Adenosyl-L-methionine <=> Menaquinol + S-Adenosyl-L-homocysteine (R09736, EC 2.1.1.163). Catalysed by demethylmenaquinone methyltransferase / 2-methoxy-6-polyprenyl-1,4-benzoquinol methylase: menG (SHINM13_08910).

[Further reactions]
- 2-Methoxy-6-all-trans-polyprenyl-1,4-benzoquinol => 5-Methoxy-2-methyl-3-(all-trans-polyprenyl)benzene-1,4-diol. S-Adenosyl-L-methionine + 2-Methoxy-6-all-trans-polyprenyl-1,4-benzoquinol <=> S-Adenosyl-L-homocysteine + 5-Methoxy-2-methyl-3-(all-trans-polyprenyl)benzene-1,4-diol (R09737, EC 2.1.1.201). Catalysed by demethylmenaquinone methyltransferase / 2-methoxy-6-polyprenyl-1,4-benzoquinol methylase: menG.
- 3-(4-Hydroxyphenyl)pyruvate => Homogentisate. 3-(4-Hydroxyphenyl)pyruvate + Oxygen <=> Homogentisate + CO2 (R02521, EC 1.13.11.27). Catalysed by 4-hydroxyphenylpyruvate dioxygenase: hppD (SHINM13_13230).
- 2-Polyprenyl-6-methoxy-1,4-benzoquinone + S-Adenosyl-L-methionine <=> 2-Polyprenyl-3-methyl-6-methoxy-1,4-benzoquinone + S-Adenosyl-L-homocysteine (R08774). Catalysed by demethylmenaquinone methyltransferase / 2-methoxy-6-polyprenyl-1,4-benzoquinol methylase: menG.

[Compounds on the reference map, across all species]
L-Tyrosine; 4-Hydroxybenzoate; p-Coumaroyl-CoA; Chorismate; Geranyl diphosphate; Geranylgeranyl diphosphate; Ubiquinol; trans-Cinnamate; Homogentisate; 4-Coumarate; Menaquinone; Isochorismate; 3-(4-Hydroxyphenyl)pyruvate; Phylloquinone; alpha-Tocopherol; gamma-Tocopherol; 2-Succinylbenzoate; 4-Hydroxybenzoyl-CoA; 2-Succinylbenzoyl-CoA; Phylloquinol; 1,4-Dihydroxy-2-naphthoate; (R)-3-(4-Hydroxyphenyl)lactate; 4-(beta-D-Glucosyloxy)benzoate; all-trans-Nonaprenyl diphosphate; Phytyl diphosphate; 2-Polyprenylphenol; (1R,6R)-6-Hydroxy-2-succinylcyclohexa-2,4-diene-1-carboxylate; Menaquinol; all-trans-Polyprenyl diphosphate; 4-Hydroxy-3-polyprenylbenzoate; Vitamin K1 epoxide; Spirodilactone; Geranylhydroquinone; 2-Phytyl-1,4-naphthoquinone; delta-Tocopherol; beta-Tocopherol; alpha-Tocotrienol; beta-Tocotrienol; gamma-Tocotrienol; delta-Tocotrienol; 1,4-Dihydroxy-2-naphthoyl-CoA; 2-Methyl-6-phytylquinol; 2,3-Dimethyl-5-phytylquinol; 2-Succinyl-5-enolpyruvyl-6-hydroxy-3-cyclohexene-1-carboxylate; Plastoquinol-9; Futalosine; Dehypoxanthine futalosine; Cyclic dehypoxanthine futalosine; 1,4-Dihydroxy-6-naphthoate; Shikonin; 2-Polyprenyl-6-hydroxyphenol; 2-Polyprenyl-6-methoxyphenol; 3,4-Dihydroxy-5-polyprenylbenzoate; 3-Methoxy-4-hydroxy-5-polyprenylbenzoate; 2-Methyl-6-solanyl-1,4-benzoquinol; Geranyl-hydroxybenzoate; 3''-Hydroxy-geranylhydroquinone; Deoxyshikonin; Dihydroechinofuran; Dihydroshikonofuran; Demethylmenaquinol; 2-Methoxy-6-all-trans-polyprenyl-1,4-benzoquinol; 5-Methoxy-2-methyl-3-(all-trans-polyprenyl)benzene-1,4-diol; 2,3-Epoxymenaquinone; 6-Geranylgeranyl-2-methylbenzene-1,4-diol; 6-Geranylgeranyl-2,3-dimethylbenzene-1,4-diol; 3-[(1-Carboxyvinyl)oxy]benzoate; 6-Amino-6-deoxyfutalosine; Demethylphylloquinol; 3-Demethylubiquinol; 2-Carboxy-1,4-naphthoquinone

Name of this pathway: Ubiquinone and other terpenoid-quinone biosynthesis - Flavobacterium ammonificans
KEGG pathway fao00130
Class: Metabolism > Metabolism of cofactors and vitamins

Ubiquinone (UQ), also called coenzyme Q, and plastoquinone (PQ) are electron carriers in oxidative phosphorylation and photosynthesis, respectively. The quinoid nucleus of ubiquinone is derived from the shikimate pathway; 4-hydroxybenzoate is directly formed from chorismate in bacteria, while it can be formed from either chorismate or tyrosine in yeast. The following biosynthesis of terpenoid moiety involves reactions of prenylation, decarboxylation, and three hydroxylations alternating with three methylations. The order of these reactions are somewhat different between bacteria and yeast. Phylloquinone (vitamin K1), menaquinone (vitamin K2), and tocopherol (vitamin E) are fat-soluble vitamins. Phylloquinone is a compound present in all photosynthetic plants serving as a cofactor for photosystem I-mediated electron transport. Menaquinone is an obligatory component of the electron-transfer pathway in bacteria.

[Related pathways]
- Oxidative phosphorylation; Phenylalanine, tyrosine and tryptophan biosynthesis; Terpenoid backbone biosynthesis
